A KEGG organism pathway
Organism: Clostridium intestinale (Prokaryotes > Bacteria > Clostridia > Clostridium)
Derived from the reference map by orthology, which does not show that the pathway is active here.
Only part of this genome's gene assignments is listed here.

[Reactions]
Lactosylceramide => Glucosylceramide. Lactosylceramide + H2O <=> Glucosylceramide + D-Galactose (R03355, EC 3.2.1.23). Catalysed by beta-galactosidase: HZF06_03595, HZF06_18145.

Name of this pathway: Sphingolipid metabolism - Clostridium intestinale
KEGG pathway cint00600
Class: Metabolism > Lipid metabolism
